RNA biosynthesis > RNA polymerase II-dependent transcription > transcription co-activation > TFIId complex > component TAF14
Lactuca sativa, MapMan bin assignment (PLAZA 5.0)

Identifier: 15.3.4.2.9
Parent bin: RNA biosynthesis > RNA polymerase II-dependent transcription > transcription co-activation > TFIId complex

Genes assigned to this bin (1):
- Lsat_1_v5_gn_8_127401
